Valine, leucine and isoleucine biosynthesis in Oryza sativa subsp. japonica
Subsystem of Path2Models BMID000000141346, a genome-scale metabolic model of Oryza sativa subsp. japonica. It holds 24 reactions and 16 genes.
The model assigns no subsystems; reactions are grouped by the KEGG pathway of their KEGG reaction, so a group may be only a fragment of its pathway. Arrows are two-way because the pipeline did not curate directions.

1. R03898, EC 4.2.1.35
   H2O + citraconate(2-) ⇌ D-erythro-3-methylmalate(2-)  (intracellular)
   Genes: LOC4328147 or LOC4330192

2. (2R,3S)-3-methylmalate:NAD+ oxidoreductase, EC 1.1.1.85, 1.1.1.n5
   NADH(2-) + CO(2) + 2-oxobutanoate ⇌ D-erythro-3-methylmalate(2-) + NAD(+)  (intracellular)
   Genes: LOC4333613

3. 3-Isopropylmalate:NAD+ oxidoreductase, EC 1.1.1.85
   H(+) + NADH(2-) + (2S)-2-isopropyl-3-oxosuccinate(2-) ⇌ NAD(+) + (2R,3S)-3-isopropylmalate(2-)  (intracellular)
   Genes: LOC4333613

4. 3-Isopropylmalate hydro-lyase, EC 4.2.1.33
   (2R,3S)-3-isopropylmalate(2-) ⇌ 2-isopropylmaleate(2-) + H2O  (intracellular)
   Genes: LOC4328147 or LOC4330192

5. 2-Isopropylmalate hydro-lyase, EC 4.2.1.33
   (2S)-2-isopropylmalate(2-) ⇌ 2-isopropylmaleate(2-) + H2O  (intracellular)
   Genes: LOC4328147 or LOC4330192

6. L-leucine:NAD+ oxidoreductase (deaminating), EC 1.4.1.9
   H(+) + NADH(2-) + NH4(+) + 4-methyl-2-oxopentanoate ⇌ L-leucine zwitterion + H2O + NAD(+)  (intracellular)
   Genes: LOC4328992 or LOC4331322 or LOC4332151 or LOC4336645 or LOC4338203 or LOC4339583

7. L-Leucine:2-oxoglutarate aminotransferase, EC 2.6.1.42, 2.6.1.6, 2.6.1.67
   4-methyl-2-oxopentanoate + L-glutamate ⇌ L-leucine zwitterion + 2-oxoglutarate  (intracellular)
   Genes: LOC4328992 or LOC4331322 or LOC4332151 or LOC4336645 or LOC4338203 or LOC4339583

8. L-Valine:2-oxoglutarate aminotransferase, EC 2.6.1.42, 2.6.1.6
   3-methyl-2-oxobutanoate + L-glutamate ⇌ L-valine zwitterion + 2-oxoglutarate  (intracellular)
   Genes: LOC4328992 or LOC4331322 or LOC4332151 or LOC4336645 or LOC4338203 or LOC4339583

9. L-Isoleucine:2-oxoglutarate aminotransferase, EC 2.6.1.42, 2.6.1.67
   2-oxoglutarate + L-isoleucine zwitterion ⇌ (S)-3-methyl-2-oxovalerate + L-glutamate  (intracellular)
   Genes: LOC4328992 or LOC4331322 or LOC4332151 or LOC4336645 or LOC4338203 or LOC4339583

10. (R)-2,3-Dihydroxy-3-methylpentanoate hydro-lyase, EC 4.2.1.9
   H2O + (S)-3-methyl-2-oxovalerate ⇌ (2R,3R)-2,3-dihydroxy-3-methylpentanoate  (intracellular)
   Genes: LOC4346318

11. (R)-2,3-Dihydroxy-3-methylpentanoate:NADP+ oxidoreductase (isomerizing), EC 1.1.1.86
   H(+) + (R)-3-hydroxy-3-methyl-2-oxopentanoate + NADPH ⇌ (2R,3R)-2,3-dihydroxy-3-methylpentanoate + NADP(+)  (intracellular)
   Genes: LOC4325375 or LOC4339677

12. (R)-2,3-Dihydroxy-3-methylbutanoate:NADP+ oxidoreductase (isomerizing), EC 1.1.1.86
   H(+) + 3-hydroxy-3-methyl-2-oxobutanoate + NADPH ⇌ NADP(+) + 2,3-dihydroxy-3-methylbutanoate  (intracellular)
   Genes: LOC4325375 or LOC4339677

13. 2,3-Dihydroxy-3-methylbutanoate hydro-lyase, EC 4.2.1.9
   2,3-dihydroxy-3-methylbutanoate ⇌ H2O + 3-methyl-2-oxobutanoate  (intracellular)
   Genes: LOC4346318

14. acetyl-CoA:3-methyl-2-oxobutanoate C-acetyltransferase (thioester-hydrolysing, carboxymethyl-forming), EC 2.3.3.13, 4.1.3.12
   H2O + acetyl-CoA(4-) + 3-methyl-2-oxobutanoate ⇌ H(+) + CoA + (2S)-2-isopropylmalate(2-)  (intracellular)
   Genes: LOC4351460

15. L-Valine:pyruvate aminotransferase, EC 2.6.1.66
   3-methyl-2-oxobutanoate + L-alanine zwitterion ⇌ L-valine zwitterion + pyruvate  (intracellular)
   Genes: LOC4328992 or LOC4331322 or LOC4332151 or LOC4336645 or LOC4338203 or LOC4339583

16. pyruvate:2-oxobutanoate acetaldehydetransferase (decarboxylating), EC 2.2.1.6, 4.1.3.18
   H(+) + 2-oxobutanoate + pyruvate ⇌ (S)-2-hydroxy-2-ethyl-3-oxobutanoate + CO(2)  (intracellular)
   Genes: LOC4329450 or LOC4329938

17. (S)-2-Aceto-2-hydroxybutanoate:NADP+ oxidoreductase (isomerizing), EC 1.1.1.86, 5.4.99.3
   (S)-2-hydroxy-2-ethyl-3-oxobutanoate ⇌ (R)-3-hydroxy-3-methyl-2-oxopentanoate  (intracellular)
   Genes: LOC4325375 or LOC4339677

18. pyruvate:pyruvate acetaldehydetransferase (decarboxylating), EC 2.2.1.6, 4.1.3.18
   H(+) + 2 pyruvate ⇌ CO(2) + 2-acetyllactate  (intracellular)
   Genes: LOC4329450 or LOC4329938

19. 2-Acetolactate methylmutase, EC 1.1.1.86, 5.4.99.3
   3-hydroxy-3-methyl-2-oxobutanoate ⇌ 2-acetyllactate  (intracellular)
   Genes: LOC4325375 or LOC4339677

20. R01652, EC 1.1.1.85
   H(+) + (2S)-2-isopropyl-3-oxosuccinate(2-) ⇌ CO(2) + 4-methyl-2-oxopentanoate  (intracellular)
   Genes: LOC4333613

21. L-Valine:NAD+ oxidoreductase(deaminating), EC 1.4.1.23, 1.4.1.9
   H(+) + NADH(2-) + NH4(+) + 3-methyl-2-oxobutanoate ⇌ L-valine zwitterion + H2O + NAD(+)  (intracellular)
   Genes: LOC4328992 or LOC4331322 or LOC4332151 or LOC4336645 or LOC4338203 or LOC4339583

22. L-Isoleucine:NAD+ oxidoreductase(deaminating), EC 1.4.1.9
   H2O + L-isoleucine zwitterion + NAD(+) ⇌ H(+) + NADH(2-) + NH4(+) + (S)-3-methyl-2-oxovalerate  (intracellular)
   Genes: LOC4328992 or LOC4331322 or LOC4332151 or LOC4336645 or LOC4338203 or LOC4339583

23. L-threonine ammonia-lyase (2-oxobutanoate-forming), EC 4.3.1.19
   NH4(+) + 2-oxobutanoate ⇌ L-threonine zwitterion  (intracellular)
   Genes: LOC4333898

24. (R)-2-Methylmalate hydro-lyase, EC 4.2.1.35
   H2O + citraconate(2-) ⇌ D-citramalate(2-)  (intracellular)
   Genes: LOC4328147 or LOC4330192

Genes: LOC4333898, LOC4328992, LOC4331322, LOC4332151, LOC4336645, LOC4338203, LOC4339583, LOC4328147, LOC4330192, LOC4333613, LOC4325375, LOC4339677, LOC4351460, LOC4346318, LOC4329450, LOC4329938